AGORA2 Campylobacter jejuni CJM1cam: Histidine metabolism
Organism: Campylobacter jejuni CJM1cam
11 reactions and 9 genes.

reaction | equation | compartment | EC | gene rule | PMID
ATP phosphoribosyltransferase | ATP + 5-Phospho-alpha-D-ribose 1-diphosphate => Diphosphate + 1-(5-Phosphoribosyl)-ATP | cytosol | 2.4.2.17 | Campylobacter_jejuni_CJM1cam__.RAST.CDS.1502 | -
phosphoribosyl-ATP pyrophosphatase | H2O + 1-(5-Phosphoribosyl)-ATP => H+ + Diphosphate + 1-(5-Phosphoribosyl)-AMP | cytosol | 3.6.1.31 | Campylobacter_jejuni_CJM1cam__.RAST.CDS.1508 and Campylobacter_jejuni_CJM1cam__.RAST.CDS.1508 | -
phosphoribosyl-AMP cyclohydrolase | H2O + 1-(5-Phosphoribosyl)-AMP => 1-(5-Phosphoribosyl)-5-[(5-phosphoribosylamino)methylideneamino]imidazole-4-carboxamide | cytosol | 3.5.4.19 | Campylobacter_jejuni_CJM1cam__.RAST.CDS.1508 and Campylobacter_jejuni_CJM1cam__.RAST.CDS.1508 | -
1-(5-phosphoribosyl)-5-[(5-phosphoribosylamino)methylideneamino)imidazole-4-carboxamide isomerase | 1-(5-Phosphoribosyl)-5-[(5-phosphoribosylamino)methylideneamino]imidazole-4-carboxamide <=> 5-[(5-phospho-1-deoxyribulos-1-ylamino)methylideneamino]-1-(5-phosphoribosyl)imidazole-4-carboxamide | cytosol | 5.3.1.16 | Campylobacter_jejuni_CJM1cam__.RAST.CDS.1506 | -
Imidazole-glycerol-3-phosphate synthase | L-glutamine + 5-[(5-phospho-1-deoxyribulos-1-ylamino)methylideneamino]-1-(5-phosphoribosyl)imidazole-4-carboxamide => 5-Amino-1-(5-Phospho-D-ribosyl)imidazole-4-carboxamide + D-erythro-1-(Imidazol-4-yl)glycerol 3-phosphate + L-glutamate + H+ | cytosol | 2.4.2.- | Campylobacter_jejuni_CJM1cam__.RAST.CDS.1505 and Campylobacter_jejuni_CJM1cam__.RAST.CDS.1507 | -
imidazoleglycerol-phosphate dehydratase | D-erythro-1-(Imidazol-4-yl)glycerol 3-phosphate => H2O + 3-(Imidazol-4-yl)-2-oxopropyl phosphate | cytosol | 4.2.1.19 | Campylobacter_jejuni_CJM1cam__.RAST.CDS.1504 | -
Histidinol-phosphate aminotransferase (EC 2.6.1.9) | 2-Oxoglutarate + L-Histidinol phosphate <=> L-glutamate + 3-(Imidazol-4-yl)-2-oxopropyl phosphate | cytosol | 2.6.1.9 | Campylobacter_jejuni_CJM1cam__.RAST.CDS.294 and Campylobacter_jejuni_CJM1cam__.RAST.CDS.294 | -
histidinol-phosphatase | H2O + L-Histidinol phosphate => L-Histidinol + phosphate | cytosol | 3.1.3.15 | Campylobacter_jejuni_CJM1cam__.RAST.CDS.1504 | -
L-histidinol:NAD+ oxidoreductase | L-Histidinol + NAD+ <=> H+ + L-Histidinal + NADH | cytosol | - | Campylobacter_jejuni_CJM1cam__.RAST.CDS.1503 | -
L-histidinal:NAD+ oxidoreductase | H2O + L-Histidinal + NAD+ => 2 H+ + L-histidine + NADH | cytosol | - | Campylobacter_jejuni_CJM1cam__.RAST.CDS.1503 | -
iad[c] amidohydrolase | H2O + Indole-3-acetamide => indole-3-acetate + Ammonium | cytosol | 3.5.1.4 | Campylobacter_jejuni_CJM1cam__.RAST.CDS.899 | -